# Rhodococcus sp. DK17

Carbohydrate-active enzymes of this genome, by CAZy family (locus or protein name [GenBank protein]).
Taxonomy ID: 186196
Lineage: cellular organisms; Bacteria; Bacillati; Actinomycetota; Actinomycetes; Mycobacteriales; Nocardiaceae; Rhodococcus; unclassified Rhodococcus (in: high G+C Gram-positive bacteria)
Glycoside Hydrolases (GH) in 56 proteins; GlycosylTransferases (GT) in 69 proteins; Carbohydrate Esterases (CE) in 10 proteins; Carbohydrate-Binding Modules (CBM) in 5 proteins

GH1 (1): PST05_05325 [WZV32938.1]
GH2 (1): PST05_29320 [WZV37433.1]
GH3 (2): PST05_26500 [WZV36905.1]; PST05_15945 [WZV34931.1]
GH13 (6): PST05_23340 (TreS) [WZV36311.1]; PST05_07415 [WZV33331.1]; PST05_07125 [WZV33281.1]; PST05_05450 (TreY) [WZV32963.1]; PST05_21800 [WZV36024.1]; PST05_30760 (TreS) [WZV37707.1]
GH15 (3): PST05_24120 (fragment) [WZV36458.1]; PST05_06540 [WZV33170.1]; PST05_22900 (OtsB) [WZV36227.1]
GH16 (2): PST05_29370 [WZV37443.1]; PST05_29380 [WZV37445.1]
GH23 (4): PST05_40670 [WZV39809.1]; PST05_42385 [WZV40125.1]; PST05_44140 [WZV40387.1]; PST05_37730 [WZV39257.1]
GH25 (1): PST05_18005 [WZV35312.1]
GH26 (1): PST05_18215 [WZV35353.1]
GH43 (2): PST05_27530 [WZV37093.1]; PST05_08755 [WZV38869.1]
GH57 (1): PST05_32965 [WZV38122.1]
GH63 (1): PST05_18040 [WZV35319.1]
GH65 (4): PST05_41575 (OtsB) (fragment) [WZV40087.2]; PST05_27390 [WZV37070.1]; PST05_42120 [WZV40051.1]; PST05_00245 (OtsB) (fragment) [WZV32034.1]
GH76 (1): PST05_28165 [WZV37213.1]
GH77 (1): PST05_24665 (MalQ) [WZV36561.1]
GH78 (1): PST05_19915 [WZV35668.1]
GH88 (1): PST05_38205 [WZV39330.1]
GH178 (1): PST05_23790 [WZV36398.1]
GH183 (5): PST05_18535 [WZV38942.1]; PST05_12295 [WZV34257.1]; PST05_08135 [WZV33466.1]; PST05_38345 [WZV39353.1]; PST05_26545 [WZV36914.1]
GHnc (13): PST05_25325 [WZV36686.1]; PST05_30465 [WZV37651.1]; PST05_30170 [WZV37594.1]; PST05_29790 [WZV37522.1]; PST05_29405 [WZV37450.1]; PST05_28880 [WZV37350.1]; PST05_32605 [WZV38057.1]; PST05_40015 [WZV39638.1]; PST05_30470 [WZV37652.1]; PST05_32600 [WZV38056.1]; PST05_35585 [WZV38579.1]; PST05_38950 [WZV39456.1]; PST05_00960 [WZV32163.1]
GT1 (4): PST05_24675 [WZV36563.2]; PST05_34390 [WZV38373.1]; PST05_27410 [WZV37072.1]; PST05_17990 [WZV35309.1]
GT2 (18): PST05_24225 [WZV36477.1]; PST05_21000 [WZV35878.1]; PST05_05685 [WZV33008.1]; PST05_21720 [WZV36008.1]; PST05_18225 [WZV35355.1]; PST05_20710 [WZV35822.1]; PST05_29345 [WZV37438.1]; PST05_00745 [WZV32121.1]; PST05_30955 (MftF) [WZV37746.1]; PST05_29335 [WZV37436.1]; PST05_32175 [WZV37978.1]; PST05_27465 [WZV37081.1]; PST05_04310 [WZV32751.1]; PST05_20980 [WZV35874.1]; PST05_29340 [WZV37437.1]; PST05_27665 [WZV37119.1]; PST05_20975 [WZV35873.1]; PST05_29230 [WZV37415.1]
GT4 (21): PST05_20700 [WZV35820.1]; PST05_32960 [WZV38121.1]; PST05_41000 [WZV39864.1]; PST05_10150 [WZV33851.1]; PST05_26455 [WZV38995.1]; PST05_17080 [WZV35135.1]; PST05_27660 (fragment) [WZV37118.1]; PST05_23780 [WZV36396.1]; PST05_29225 [WZV39012.1]; PST05_27435 [WZV37077.1]; PST05_05775 [WZV33024.1]; PST05_00480 [WZV32073.1]; PST05_29185 [WZV37408.1]; PST05_27685 [WZV39005.1]; PST05_40985 [WZV40078.1]; PST05_27430 [WZV37076.1]; PST05_30425 (GlgA) [WZV37643.1]; PST05_35000 [WZV38478.1]; PST05_10765 [WZV33968.2]; PST05_10550 (MshA) [WZV33928.1]; PST05_29220 [WZV37414.1]
GT20 (2): PST05_24040 [WZV36444.1]; PST05_00470 [WZV32071.1]
GT28 (1): PST05_05605 (MurG) [WZV32992.1]
GT35 (1): PST05_07410 (GlgP) [WZV33330.1]
GT39 (1): PST05_28835 [WZV39010.1]
GT51 (4): PST05_17585 [WZV38933.2]; PST05_22010 [WZV38958.1]; PST05_17625 [WZV35238.1]; PST05_35235 [WZV38521.1]
GT53 (3): PST05_09045 [WZV38870.1]; PST05_20785 [WZV35835.1]; PST05_20780 [WZV35834.1]
GT81 (1): PST05_30400 [WZV39022.2]
GT83 (1): PST05_20985 [WZV35875.1]
GT85 (1): PST05_20815 [WZV35841.1]
GT87 (3): PST05_23735 [WZV36387.1]; PST05_30195 [WZV37599.1]; PST05_05735 [WZV33017.1]
GT89 (1): PST05_20725 (ZomB) [WZV38950.1]
GT119 (3): PST05_05610 (FtsW) [WZV32993.1]; PST05_01270 [WZV32220.1]; PST05_18845 [WZV35466.1]
GTnc (4): PST05_27670 (fragment) [WZV37120.1]; PST05_00490 [WZV32075.1]; PST05_00485 [WZV32074.1]; PST05_00675 [WZV32107.1]
CE1 (4): PST05_20740 [WZV35827.1]; PST05_20730 [WZV35825.1]; PST05_20735 [WZV35826.1]; PST05_25310 [WZV36683.1]
CE4 (1): PST05_23095 (PuuE) [WZV36266.1]
CE5 (2): PST05_03280 [WZV32575.1]; PST05_00570 [WZV32089.1]
CE9 (1): PST05_07910 [WZV33424.1]
CE14 (2): PST05_30225 (MshB) [WZV37604.1]; PST05_29805 (McA) [WZV37525.1]
CBM48+GH13 (4): PST05_05475 (TreZ) [WZV32968.1]; PST05_05445 (GlgX) [WZV32962.1]; PST05_07420 (GlgB) [WZV33332.1]; PST05_32910 (GlgX) [XMM90005.1]
CBM50 (1): PST05_42495 [WZV40144.1]